Methylglyoxal degradation in Ustilago trichophora

Class: Secondary metabolite metabolism. Proteins placed by automatic annotation (unreviewed entries).

Sub-pathway: (R)-lactate from methylglyoxal
Step 2 of 2: hydroxyacylglutathione hydrolase (EC 3.1.2.6). Genes: UTRI_00667_B (A0A5C3DRR6), UTRI_00667 (A0A5C3DUA4)
  an S-(2-hydroxyacyl)glutathione + H2O = a 2-hydroxy carboxylate + glutathione + H(+) [RHEA:21864]
